Phosphatidylethanolamine biosynthesis in Neolentinus lepideus HHB14362 ss-1

Class: Phospholipid metabolism. Proteins placed by automatic annotation (unreviewed entries).

Sub-pathway: phosphatidylethanolamine from CDP-diacylglycerol
Step 2 of 2: phosphatidylserine decarboxylase (EC 4.1.1.65). Genes: PSD2 (NEOLEDRAFT_1180161, A0A165R4B2), PSD1 (NEOLEDRAFT_1156888, A0A165RWH7)
  a 1,2-diacyl-sn-glycero-3-phospho-L-serine + H(+) = a 1,2-diacyl-sn-glycero-3-phosphoethanolamine + CO2 [RHEA:20828]

Not placed at a step:
Other members. Genes: NEOLEDRAFT_1141067 (A0A165NX09), NEOLEDRAFT_1211268 (A0A165RH35)
